A KEGG organism pathway
Organism: Carica papaya (papaya) (Eukaryotes > Plants > Eudicots > Papaya family)
Projected from a reference pathway through KEGG orthologs, so not all of it need apply to this organism.

Genes:
- 110823198: LOW QUALITY PROTEIN: uncharacterized protein LOC110823198 [K01278; EC 3.4.14.5]
- 110813330: vacuolar-sorting protein BRO1 [K12200]
- VPS46.2 (110808881): ESCRT-related protein CHMP1B [K12197]
- 110815296: vacuolar protein sorting-associated protein 32 homolog 2-like [K12194]
- 110826440: vacuolar protein sorting-associated protein 32 homolog 2 [K12194]
- 110814169: charged multivesicular body protein 7 isoform X1 [K15053]
- SKD1 (110817269): protein SUPPRESSOR OF K(+) TRANSPORT GROWTH DEFECT 1 [K12196]
- 110812877: protein ELC-like [K12183]
- PPD6 (110814801): protein ELC isoform X1 [K12183]
- 110817217: protein ELC-like [K12183]

The pathway described above: Virion - Hepatitis viruses - Carica papaya (papaya)
KEGG pathway cpap03272
Class: Genetic Information Processing > Information processing in viruses
